Organism: Thiomicrorhabdus sediminis. Proteins placed by automatic annotation (unreviewed entries).

Sub-pathway: L-valine from pyruvate
Step 1 of 4: acetolactate synthase (EC 2.2.1.6). Genes: FE785_07995 (A0A4P9K6R2), ilvN (FE785_07990, A0A4P9K8F8)
  2 pyruvate + H(+) = (2S)-2-acetolactate + CO2 [RHEA:25249]
Step 2 of 4: ketol-acid reductoisomerase (NADP(+)) (EC 1.1.1.86); ketol-acid reductoisomerase [NAD(P)(+)] (EC 1.1.1.383). Genes: ilvC (FE785_07985, A0A4P9K858)
  (2R)-2,3-dihydroxy-3-methylbutanoate + NADP(+) = (2S)-2-acetolactate + NADPH + H(+) [RHEA:22068]
  (2R,3R)-2,3-dihydroxy-3-methylpentanoate + NADP(+) = (S)-2-ethyl-2-hydroxy-3-oxobutanoate + NADPH + H(+) [RHEA:13493]
Step 3 of 4: dihydroxy-acid dehydratase (EC 4.2.1.9). Genes: ilvD (FE785_08155, A0A4P9K6T4)
  (2R,3R)-2,3-dihydroxy-3-methylpentanoate = (S)-3-methyl-2-oxopentanoate + H2O [RHEA:27694]
  (2R)-2,3-dihydroxy-3-methylbutanoate = 3-methyl-2-oxobutanoate + H2O [RHEA:24809]
Step 4 of 4: branched-chain-amino-acid transaminase (EC 2.6.1.42). Genes: ilvE (FE785_08745, A0A4P9K8A4)
  L-isoleucine + 2-oxoglutarate = (S)-3-methyl-2-oxopentanoate + L-glutamate [RHEA:24801]
  L-leucine + 2-oxoglutarate = 4-methyl-2-oxopentanoate + L-glutamate [RHEA:18321]
  L-valine + 2-oxoglutarate = 3-methyl-2-oxobutanoate + L-glutamate [RHEA:24813]

Pathway: L-valine biosynthesis (amino-acid biosynthesis) in Thiomicrorhabdus sediminis.
